MapMan bin: Chromatin organisation > post-translational histone modification > histone lysine methylation > class-I histone methyltransferase activities > PRC2 histone methylation complex > associated protein factors > chromatin-silencing modulator (ALP2)
Species: Salvia bowleyana
Database: MapMan bin assignment (PLAZA 5.0)
Identifier: 12.3.3.2.1.2.5
Parent bin: Chromatin organisation > post-translational histone modification > histone lysine methylation > class-I histone methyltransferase activities > PRC2 histone methylation complex > associated protein factors

Genes assigned to this bin (1):
- SalBow2G2220
